Organism: Mycolicibacterium sphagni. Proteins placed by automatic annotation (unreviewed entries).

Sub-pathway: D-fructose 6-phosphate from N-acetylneuraminate
Step 5 of 5: glucosamine-6-phosphate deaminase (EC 3.5.99.6). Genes: nagB (CG716_24380, A0A255DEU1)
  alpha-D-glucosamine 6-phosphate + H2O = beta-D-fructose 6-phosphate + NH4(+) [RHEA:12172]

Pathway: N-acetylneuraminate degradation (amino-sugar metabolism) in Mycolicibacterium sphagni.
